Organism: Rattus norvegicus (translated from human by orthology)
Evidence: text mining, prediction, high-throughput screens or automatic expansion of pathway diagrams; not curated as such by hand

Text-mined or predicted regulation:
Transcription factors without a cited paper, each regulates transcription of [this gene product]: A0A8I5ZMQ8, A6IHU9, Esr1, Ets1, Fos, Hnf4a, Mitf, Tfap2c [PAZAR, DoRothEA confidence D]; A6I0N3, Mbd3 [ReMap, DoRothEA confidence D]

Target: Arc
Identifier: Q63053
Protein name: Activity-regulated cytoskeleton-associated protein